A KEGG organism pathway
Organism: Helicobacter cetorum MIT 00-7128 (Prokaryotes > Bacteria > Campylobacterota > Helicobacter)
Genes are placed on KEGG's reference pathway by orthology. The organism may not use every step.

## Reactions
* UDP-glucose <=> UDP-glucuronate. UDP-glucose + H2O + 2 NAD+ <=> UDP-glucuronate + 2 NADH + 2 H+ (R00286, EC 1.1.1.22). Catalysed by UDPglucose 6-dehydrogenase: HCW_07015.
* D-Glucose 1-phosphate => UDP-glucose. UTP + D-Glucose 1-phosphate <=> Diphosphate + UDP-glucose (R00289, EC 2.7.7.9). Catalysed by UTP--glucose-1-phosphate uridylyltransferase: HCW_04705.
* D-Ribulose 5-phosphate <=> D-Xylulose 5-phosphate (R01529, EC 5.1.3.1). Catalysed by ribulose-phosphate 3-epimerase: HCW_01035.
* D-Ribulose 1-phosphate <=> Glycerone phosphate + Glycolaldehyde (R12696, EC 4.1.2.17). Catalysed by L-fuculose-phosphate aldolase: HCW_00060.

The pathway described above: Pentose and glucuronate interconversions - Helicobacter cetorum MIT 00-7128
KEGG pathway hce00040
Class: Metabolism > Carbohydrate metabolism
